Organism: Utricularia gibba
Source: MapMan bin assignment (PLAZA 5.0)

Genes assigned to this bin (2):
- unitig_60.g25752
- unitig_0.g154

MapMan bin: Protein homeostasis > autophagy > phagophore expansion > membrane shuttling > ATG9-2-18 membrane-recruiting complex > component ATG9
Identifier: 19.3.3.5.1.1
Parent bin: Protein homeostasis > autophagy > phagophore expansion > membrane shuttling > ATG9-2-18 membrane-recruiting complex
